Brucella suis bv. 2 Bs143CITA

Carbohydrate-active enzymes of this genome, by CAZy family (locus or protein name [GenBank protein]).
Taxonomy ID: 645170
Lineage: cellular organisms; Bacteria; Pseudomonadati; Pseudomonadota; Alphaproteobacteria; Hyphomicrobiales; Brucellaceae; Brucella/Ochrobactrum group; Brucella; Brucella melitensis group; Brucella suis
Glycoside Hydrolases (GH) in 23 proteins; GlycosylTransferases (GT) in 32 proteins; Carbohydrate Esterases (CE) in 3 proteins; Carbohydrate-Binding Modules (CBM) in 2 proteins

GH3
  BSSP1_I0829 (NagZ) [AIB27686.1]
GH23
  BSSP1_I0061 [AIB26934.1]
  BSSP1_I1530 [AIB28378.1]
  BSSP1_I1064 [AIB27916.1]
  BSSP1_I1460 [AIB28309.1]
GH25
  BSSP1_I1464 [AIB28313.1]
  BSSP1_II0446 [AIB29272.1]
GH26
  BSSP1_II0500 (fragment) [AIB29326.1]
GH73
  BSSP1_I0251 (FlgJ) [AIB27123.1]
GH102
  BSSP1_I1874 [AIB28710.1]
GH103
  BSSP1_II1267 [AIB30077.1]
  BSSP1_I0026 [AIB26899.1]
  BSSP1_II0037 [AIB28864.1]
  BSSP1_I1465 (fragment) [AIB28314.1]
  BSSP1_I1466 (fragment) [AIB28315.1]
GH108
  BSSP1_I0716 [AIB27578.1]
  BSSP1_I0852 [AIB27709.1]
GH140
  BSSP1_II0392 [AIB29218.1]
GHnc
  BSSP1_II1329 [AIB30132.1]
  BSSP1_I0494 [AIB27359.1]
  BSSP1_II0036 [AIB28863.1]
GT2
  BSSP1_II0101 [AIB28928.1]
  BSSP1_II0387 [AIB29213.1]
  BSSP1_II0384 [AIB29210.1]
  BSSP1_I0314 (BcsA) [AIB27183.1]
  BSSP1_I0767 (fragment) [AIB27625.1]
  BSSP1_II0072 [AIB28899.1]
  BSSP1_II0496 [AIB29322.1]
GT4
  BSSP1_II0378 [AIB29204.1]
  BSSP1_I1520 [AIB28368.1]
  BSSP1_II0390 [AIB29216.1]
  BSSP1_I1178 [AIB28029.1]
  BSSP1_I0717 [AIB27579.1]
  BSSP1_I1168 [AIB28019.1]
GT4+GT4
  BSSP1_II0377 [AIB29203.1]
GT19
  BSSP1_I0550 [AIB27415.1]
GT25
  BSSP1_I1621 [AIB28468.1]
  BSSP1_I0338 [AIB27207.1]
GT25+GT121
  BSSP1_I1092 (LgtB) [AIB27943.1]
GT26
  BSSP1_II0068 [AIB28895.1]
GT28
  BSSP1_I1449 (MurG) [AIB28298.1]
GT30
  BSSP1_II0176 [AIB29003.1]
GT32
  BSSP1_I0588 [AIB27453.1]
GT51
  BSSP1_I1126 [AIB27977.1]
  BSSP1_I0786 [AIB27644.1]
  BSSP1_I0114 [AIB26987.1]
  BSSP1_II1216 (MtgA) [AIB30026.1]
GT83
  BSSP1_II0103 [AIB28930.1]
GT84+GH189+GH94
  BSSP1_I0108 [AIB26981.1]
GT119
  BSSP1_I1450 [AIB28299.1]
GTnc
  BSSP1_I0718 [AIB27580.1]
  BSSP1_I1312 [AIB28162.1]
CE4
  BSSP1_I1351 [AIB28201.1]
CE9
  BSSP1_II0858 (NagA) [AIB29678.1]
CE11
  BSSP1_I1441 (LpxC) [AIB28290.1]
CBM50
  BSSP1_I1262 [AIB28112.1]
  BSSP1_I0818 (LppB) [AIB27675.1]